PWY66-429 in Schizocladia ischiensis
Subsystem of phaeogem Schizocladia ischiensis, a genome-scale metabolic model of Schizocladia ischiensis. It holds 4 reactions and 19 genes.

reaction | equation | compartment | EC | gene rule | PMID
ACETYL-COA-CARBOXYLTRANSFER-RXN: Acetyl-CoA:carbon-dioxide ligase (ADP-forming) | ATP + acetyl-CoA + hydrogencarbonate => ADP + phosphate + malonyl-CoA + H+ | cytosol | - | (S_ischiensis_contig36_10964_1) or (S_ischiensis_contig31_10053_1) or (S_ischiensis_contig110_2420_1) or (S_ischiensis_contig77_19046_1) or (S_ischiensis_contig14_3174_1) or (S_ischiensis_contig42_12891_1) | -
MALONYL-COA-ACP-TRANSACYL-RXN: malonyl-ACP:[acyl-carrier-protein] transferase | malonyl-CoA + a soluble [acyl-carrier protein] => CoA + a malonyl-[acp] | cytosol | - | S_ischiensis_contig9_20388_1 | -
3-OXOACYL-ACP-SYNTH-BASE-RXN: Acyl-[acyl-carrier-protein]:malonyl-[acyl-carrier-protein] | an acetyl-[acp] + a malonyl-[acp] + H+ => a soluble [acyl-carrier protein] + an acetoacetyl-[acp] + CO2 | cytosol | - | (S_ischiensis_contig3_8995_1) or (S_ischiensis_contig38_11432_1) or (S_ischiensis_contig3_9288_1) or (S_ischiensis_contig37_11295_1) or (S_ischiensis_contig12_2703_1 and S_ischiensis_contig12_2704_1 and S_ischiensis_contig12_2705_1) or (S_ischiensis_contig38_11431_1) or (S_ischiensis_contig79_19195_1) or (S_ischiensis_contig5_14427_1) or (S_ischiensis_contig12_2705_1) or (S_ischiensis_contig38_11432_1 and S_ischiensis_contig3_8995_1) | -
ACP-S-ACETYLTRANSFER-RXN: S-acetyltransferase | acetyl-CoA + a soluble [acyl-carrier protein] <=> CoA + an acetyl-[acp] | cytosol | - | (S_ischiensis_contig63_17180_1) or (S_ischiensis_contig28_8442_1) | -